Organism: Oryza brachyantha
Source: MapMan bin assignment (PLAZA 5.0)

Genes assigned to this bin (3):
- LOC102700912 (EID1-like F-box protein 2)
- LOC102702921 (EID1-like F-box protein 2)
- OB01G43030

MapMan bin: Protein homeostasis > ubiquitin-proteasome system > ubiquitin-fold protein conjugation > Cullin-based ubiquitylation complexes > SKP1-CUL1-FBX (SCF) E3 ubiquitin ligase complexes > F-BOX substrate adaptor activities > substrate adaptor (EDL)
Identifier: 19.2.2.8.1.4.2
Parent bin: Protein homeostasis > ubiquitin-proteasome system > ubiquitin-fold protein conjugation > Cullin-based ubiquitylation complexes > SKP1-CUL1-FBX (SCF) E3 ubiquitin ligase complexes > F-BOX substrate adaptor activities
